Gut microbiome atlas model msp_1143: Purine metabolism
Organism: unclassified Oscillibacter (metagenomic species pangenome msp_1143)
62 reactions.
The model file names no subsystems; reactions are grouped by the subsystem or pathway that their identifiers have in BiGG, VMH, KEGG or MetaCyc, so a group may be only a fragment of its pathway.

1. ATP phosphohydrolase (protein-secreting), EC 3.6.1.3, 3.6.1.5, 3.6.1.8, 3.6.1.15, 3.6.3.1, 3.6.3.2, 3.6.3.3, 3.6.3.4, 3.6.3.5, 3.6.3.6, 3.6.3.7, 3.6.3.8, 3.6.3.9, 3.6.3.10, 3.6.3.11, 3.6.3.12, 3.6.3.14, 3.6.3.15, 3.6.3.16, 3.6.3.17, 3.6.3.18, 3.6.3.19, 3.6.3.20, 3.6.3.21, 3.6.3.22, 3.6.3.23, 3.6.3.24, 3.6.3.25, 3.6.3.26, 3.6.3.27, 3.6.3.28, 3.6.3.29, 3.6.3.30, 3.6.3.31, 3.6.3.32, 3.6.3.33, 3.6.3.34, 3.6.3.35, 3.6.3.36, 3.6.3.37, 3.6.3.38, 3.6.3.39, 3.6.3.40, 3.6.3.41, 3.6.3.42, 3.6.3.43, 3.6.3.44, 3.6.3.46, 3.6.3.47, 3.6.3.48, 3.6.3.49, 3.6.3.50, 3.6.3.51, 3.6.3.52, 3.6.3.53, 3.6.4.1, 3.6.4.2, 3.6.4.3, 3.6.4.4, 3.6.4.5, 3.6.4.6, 3.6.4.7, 3.6.4.8, 3.6.4.9, 3.6.4.10, 3.6.4.11, 3.6.1.-
   H2O + ATP => ADP + Phosphate + H+  (cytosol)

2. ATP pyrophosphate-lyase (cyclizing), EC 4.6.1.1
   ATP => PPi + cAMP  (cytosol)

3. ATP:AMP phosphotransferase, EC 2.7.4.3
   ATP + AMP <=> 2 ADP  (cytosol)

4. ATP:carbamate phosphotransferase, EC 2.7.2.2
   ATP + CO2 + NH3 <=> ADP + H+ + Carbamoylphosphate  (cytosol)

5. Adenosine 5'-monophosphate phosphohydrolase, EC 3.1.3.5, 3.1.3.5
   H2O + AMP => Phosphate + H+ + Adenosine  (cytosol)

6. Adenosine ribohydrolase, EC 3.2.2.1, 3.2.2.7, 3.2.2.8
   H2O + Adenosine <=> D-Ribose + Adenine  (cytosol)

7. Guanosine ribohydrolase, EC 3.2.2.1, 3.2.2.8
   H2O + Guanosine <=> D-Ribose + Guanine  (cytosol)

8. Inosine ribohydrolase, EC 3.2.2.1, 3.2.2.2, 3.2.2.8
   H2O + Inosine <=> D-Ribose + HYXN  (cytosol)

9. Xanthosine ribohydrolase, EC 3.2.2.1, 3.2.2.8
   H2O + Xanthosine <=> D-Ribose + XAN  (cytosol)

10. Xanthine:NAD+ oxidoreductase, EC 1.17.1.4, 1.1.1.204
   H2O + NAD + HYXN <=> NADH + H+ + XAN  (cytosol)

11. xanthine:NAD+ oxidoreductase, EC 1.17.1.4, 1.1.1.204
   H2O + NAD + XAN => NADH + H+ + Urate  (cytosol)

12. XMP:pyrophosphate phosphoribosyltransferase, EC 2.4.2.22, 2.4.2.8
   PRPP + XAN => PPi + XMP  (cytosol)

13. IMP:NAD+ oxidoreductase, EC 1.1.1.205
   H2O + NAD + IMP <=> NADH + H+ + XMP  (cytosol)

14. Xanthosine-5'-phosphate:ammonia ligase (AMP-forming), EC 6.3.4.1, 6.3.5.2
   ATP + NH3 + XMP <=> PPi + AMP + H+ + GMP  (cytosol)

15. ATP:(d)GMP phosphotransferase, EC 2.7.4.8
   ATP + GMP <=> ADP + GDP  (cytosol)

16. Guanosine 5'-monophosphate phosphohydrolase, EC 3.1.3.5, 3.1.3.5
   H2O + GMP => Phosphate + H+ + Guanosine  (cytosol)

17. guanosine:orthophosphate ribosyltransferase, EC 2.4.2.1, 2.4.2.15
   Phosphate + H+ + Guanosine <=> Guanine + Ribose 1-phosphate  (cytosol)

18. GMP:pyrophosphate phosphoribosyltransferase, EC 2.4.2.7, 2.4.2.8, 2.4.2.22
   PRPP + Guanine => PPi + GMP  (cytosol)

19. Guanine aminohydrolase, EC 3.5.4.3
   H2O + H+ + Guanine => NH3 + XAN  (cytosol)

20. Xanthosine:orthophosphate ribosyltransferase, EC 2.4.2.1
   Phosphate + H+ + Xanthosine <=> XAN + Ribose 1-phosphate  (cytosol)

21. Adenosine:orthophosphate ribosyltransferase, EC 2.4.2.1
   Phosphate + H+ + Adenosine <=> Adenine + Ribose 1-phosphate  (cytosol)

22. AMP:pyrophosphate phosphoribosyltransferase, EC 2.4.2.7, 2.4.2.8
   PRPP + Adenine => PPi + AMP  (cytosol)

23. Adenine aminohydrolase, EC 3.5.4.2
   H2O + H+ + Adenine => NH3 + HYXN  (cytosol)

24. IMP:pyrophosphate phosphoribosyltransferase, EC 2.4.2.8
   PRPP + HYXN => PPi + IMP  (cytosol)

25. Inosine 5'-monophosphate phosphohydrolase, EC 3.1.3.5, 3.1.3.5
   H2O + IMP => Phosphate + H+ + Inosine  (cytosol)

26. inosine:orthophosphate ribosyltransferase, EC 2.4.2.1, 2.4.2.15
   Phosphate + H+ + Inosine <=> HYXN + Ribose 1-phosphate  (cytosol)

27. Deoxyinosine:orthophosphate ribosyltransferase, EC 2.4.2.1, 2.4.2.4
   Phosphate + H+ + Deoxyinosine <=> HYXN + deoxyribose-1-phosphate  (cytosol)

28. Deoxyguanosine:orthophosphate ribosyltransferase, EC 2.4.2.1, 2.4.2.4
   Phosphate + H+ + Deoxyguanosine <=> Guanine + deoxyribose-1-phosphate  (cytosol)

29. Deoxyadenosine:orthophosphate ribosyltransferase, EC 2.4.2.1, 2.4.2.4
   Phosphate + H+ + Deoxyadenosine <=> Adenine + deoxyribose-1-phosphate  (cytosol)

30. IMP 1,2-hydrolase (decyclizing), EC 3.5.4.10
   H2O + IMP <=> FAICAR  (cytosol)

31. IMP:L-aspartate ligase (GDP-forming), EC 6.3.4.4
   GTP + L-Aspartate + IMP <=> Phosphate + GDP + 2 H+ + Adenylosuccinate  (cytosol)

32. N6-(1,2-Dicarboxyethyl)AMP AMP-lyase, EC 4.3.2.2
   Adenylosuccinate <=> AMP + Fumarate  (cytosol)

33. 1-(5'-Phosphoribosyl)-5-amino-4-(N-succinocarboxamide)-imidazole, EC 4.3.2.2
   SAICAR <=> Fumarate + AICAR  (cytosol)

34. 10-Formyltetrahydrofolate:5'-phosphoribosyl-5-amino-4-, EC 2.1.2.3
   10-Formyltetrahydrofolate + AICAR => Tetrahydrofolate + FAICAR  (cytosol)

35. Xanthosine-5'-phosphate:L-glutamine amido-ligase (AMP-forming), EC 6.3.5.2
   H2O + ATP + L-Glutamine + XMP => PPi + AMP + L-Glutamate + H+ + GMP  (cytosol)

36. Xanthosine 5'-phosphate phosphohydrolase, EC 3.1.3.5, 3.1.3.5
   H2O + XMP => Phosphate + H+ + Xanthosine  (cytosol)

37. ATP:nucleoside-diphosphate phosphatransferase, EC 2.7.4.6
   ATP + GDP <=> ADP + GTP  (cytosol)

38. ATP:nucleoside-diphosphate phosphatransferase, EC 2.7.4.6
   ATP + NDP <=> ADP + NTP  (cytosol)

39. ATP:GTP 3'-pyrophosphotransferase, EC 2.7.6.5
   ATP + GTP => AMP + Guanosine 5'-triphosphate,3'-diphosphate  (cytosol)

40. GTP:pyruvate O2-phosphotransferase, EC 2.7.1.40
   GDP + Phosphoenolpyruvate => Pyruvate + GTP  (cytosol)

41. GTP pyrophosphate-lyase (cyclizing), EC 4.6.1.1, 4.6.1.2
   GTP => PPi + cGMP  (cytosol)

42. ATP:nucleoside-diphosphate phosphatransferase, EC 2.7.4.6
   ATP + IDP <=> ADP + ITP  (cytosol)

43. ADPribose ribophosphohydrolase, EC 3.6.1.13
   H2O + ADPribose => AMP + ribose-5-phosphate  (cytosol)

44. 5-Phosphoribosylamine:pyrophosphate phosphoribosyltransferase, EC 2.4.2.14
   H2O + L-Glutamine + PRPP => PPi + L-Glutamate + 5-Phosphoribosylamine  (cytosol)

45. 5-Phospho-D-ribosylamine:glycine ligase (ADP-forming), EC 6.3.4.13
   ATP + Glycine + 5-Phosphoribosylamine => ADP + Phosphate + H+ + GAR  (cytosol)

46. 10-Formyltetrahydrofolate:5'-phosphoribosylglycinamide, EC 2.1.2.2
   10-Formyltetrahydrofolate + GAR => H+ + Tetrahydrofolate + N-Formyl-GAR  (cytosol)

47. 5'-Phosphoribosylformylglycinamide:L-glutamine amido-ligase, EC 6.3.5.3
   H2O + ATP + L-Glutamine + N-Formyl-GAR => ADP + Phosphate + L-Glutamate + H+ + 5'-Phosphoribosylformylglycinamidine  (cytosol)

48. 2-(Formamido)-N1-(5-phosphoribosyl)acetamidine cyclo-ligase, EC 6.3.3.1
   ATP + 5'-Phosphoribosylformylglycinamidine <=> ADP + Phosphate + H+ + AIR  (cytosol)

49. 2'-Deoxyguanosine 5'-monophosphate phosphohydrolase, EC 3.1.3.5, 3.1.3.5
   H2O + dGMP => Phosphate + H+ + Deoxyguanosine  (cytosol)

50. dGTP triphosphohydrolase, EC 3.1.5.1
   H+ + Deoxyguanosine + Triphosphate => H2O + dGTP  (cytosol)

51. ATP:nucleoside-diphosphate phosphatransferase, EC 2.7.4.6
   ATP + dGDP <=> ADP + dGTP  (cytosol)

52. ATP:(d)GMP phosphotransferase, EC 2.7.4.12, 2.7.4.8
   ATP + dGMP <=> ADP + dGDP  (cytosol)

53. dATP:pyruvate O2-phosphotransferase, EC 2.7.1.40
   Phosphoenolpyruvate + dGDP => Pyruvate + dGTP  (cytosol)

54. ATP:nucleoside-diphosphate phosphatransferase, EC 2.7.4.6
   ATP + dIDP <=> ADP + dITP  (cytosol)

55. 2',3'-Cyclic AMP 3'-nucleotidohydrolase, EC 3.1.4.16
   H2O + 2',3'-Cyclic AMP => 3'-AMP  (cytosol)

56. 3'-Adenosine monophosphate phosphohydrolase, EC 3.1.3.6
   H2O + 3'-AMP => Phosphate + H+ + Adenosine  (cytosol)

57. 1-(5'-Phosphoribosyl)-5-amino-4-imidazolecarboxamide:pyrophosphate, EC 2.4.2.7
   PRPP + 5-Amino-4-imidazolecarboxyamide => PPi + AICAR  (cytosol)

58. 1-(5-Phosphoribosyl)-5-amino-4-carboxyimidazole:L-aspartate ligase, EC 6.3.2.6
   ATP + L-Aspartate + 5'-Phosphoribosyl-4-carboxy-5-aminoimidazole => ADP + Phosphate + 2 H+ + SAICAR  (cytosol)

59. 2',3'-Cyclic GMP 3'-nucleotidohydrolase, EC 3.1.4.16
   H2O + 2',3'-Cyclic GMP => Gp  (cytosol)

60. Guanosine 3'-phosphate phosphohydrolase, EC 3.1.3.6
   H2O + Gp => Phosphate + H+ + Guanosine  (cytosol)

61. 5-carboxyamino-1-(5-phospho-D-ribosyl)imidazole carboxymutase, EC 5.4.99.18
   5'-Phosphoribosyl-4-carboxy-5-aminoimidazole => H+ + 5-phosphoribosyl-5-carboxyaminoimidazole  (cytosol)

62. Ribonucleotide reductase: GTP, EC 1.17.4.2
   GTP + trdrd => H2O + dGTP + trdox  (cytosol)